Organism: Homo sapiens
Evidence: text mining, prediction, high-throughput screens or automatic expansion of pathway diagrams; not curated as such by hand

Text-mined or predicted regulation:
SMAD3 (SMAD family member 3) induces transcription of [this gene product] [TFactS, DoRothEA confidence D; PMID 11279127]
Transcription factors without a cited paper, each regulates transcription of [this gene product]: EGR1, STAT1, TFAP2C [PAZAR, DoRothEA confidence D]; MBD2 [ReMap, DoRothEA confidence D]; MYC [ENCODE-proximal]; TFAP2A [RegNetwork, TRED, DoRothEA confidence D]

Target: COL6A2
Identifier: P12110
Protein name: Collagen alpha-2(VI) chain